IMP biosynthesis via salvage pathway in Senegalia massiliensis

Class: Purine metabolism. Proteins placed by automatic annotation (unreviewed entries).

Sub-pathway: IMP from hypoxanthine
Step 1 of 1: hypoxanthine phosphoribosyltransferase (EC 2.4.2.8). Genes: hpt (D3Z33_01005, A0A845QW88), hpt (D3Z33_11635, A0A845R247)
  IMP + diphosphate = hypoxanthine + 5-phospho-alpha-D-ribose 1-diphosphate [RHEA:17973]
  GMP + diphosphate = guanine + 5-phospho-alpha-D-ribose 1-diphosphate [RHEA:25424]
